Organism: Paenibacillus endophyticus. Proteins placed by automatic annotation (unreviewed entries).

Member: 3-hydroxyacyl-CoA dehydrogenase (EC 1.1.1.35). Genes: FHS16_003451 (A0A7W5CA19)
  a (3S)-3-hydroxyacyl-CoA + NAD(+) = a 3-oxoacyl-CoA + NADH + H(+) [RHEA:22432]

Pathway: fatty acid beta-oxidation (lipid metabolism) in Paenibacillus endophyticus.
